# Protein modification > targeting peptide maturation > mitochondrion > MPP mitochondrial signal peptidase heterodimer > subunit alpha

Organism: Vanilla planifolia
Source: MapMan bin assignment (PLAZA 5.0)

Genes assigned to this bin (4):
- HPP92_000534
- HPP92_023076
- HPP92_019997
- HPP92_000544

Identifier: 18.11.2.2.1
Parent bin: Protein modification > targeting peptide maturation > mitochondrion > MPP mitochondrial signal peptidase heterodimer
